Complex: Predicted complex FABP1-GNPNAT1-TRAT1
Organism: Homo sapiens
Complex Portal accession: CPX-23280

Components:
1. FABP1 (Fatty acid-binding protein, liver, UniProt P07148)
2. TRAT1 (T-cell receptor-associated transmembrane adapter 1, UniProt Q6PIZ9)
3. GNPNAT1 (Glucosamine 6-phosphate N-acetyltransferase, UniProt Q96EK6)

hu.MAP: huMAP3_13188.1
Evidence: machine learning method evidence used in automatic assertion (ECO:0008004)